# Bostr.1460s0130 targets

Organism: Boechera stricta
Source: PlantRegMap
Method: promoter scan with the factor's binding motif, no further support

Genes with the motif in their promoter (292):
Bostr.0556s0081, Bostr.0556s0157, Bostr.0556s0177, Bostr.0556s0207, Bostr.0556s0348, Bostr.0556s0357, Bostr.0556s0498, Bostr.0556s0650, Bostr.0556s0691, Bostr.0556s0773, Bostr.0568s0016, Bostr.0568s0017, Bostr.0568s0032, Bostr.0568s0054, Bostr.0568s0069, Bostr.0568s0078, Bostr.0568s0260, Bostr.0568s0468, Bostr.0697s0080, Bostr.10040s0122, Bostr.10040s0204, Bostr.10058s0017, Bostr.10058s0024, Bostr.10058s0043, Bostr.10199s0106,
Bostr.10199s0143, Bostr.10199s0147, Bostr.10273s0062, Bostr.10273s0082, Bostr.10273s0318, Bostr.10273s0350, Bostr.10273s0376, Bostr.10273s0474, Bostr.1040s0081, Bostr.10689s0018, Bostr.10689s0029, Bostr.10689s0074, Bostr.11568s0021, Bostr.11568s0039, Bostr.11793s0049, Bostr.12302s0087, Bostr.12302s0132, Bostr.12659s0005, Bostr.12659s0073, Bostr.12659s0085, Bostr.12659s0391, Bostr.13083s0050, Bostr.13129s0097, Bostr.13129s0159, Bostr.13129s0406,
Bostr.13129s0414, Bostr.13158s0003, Bostr.13158s0137, Bostr.13158s0140, Bostr.13158s0264, Bostr.13158s0287, Bostr.13158s0327, Bostr.13158s0344, Bostr.13175s0017, Bostr.13175s0030, Bostr.13175s0036, Bostr.13404s0007, Bostr.13404s0039, Bostr.13671s0060, Bostr.13671s0093, Bostr.13671s0102, Bostr.13671s0269, Bostr.13671s0347, Bostr.13671s0463, Bostr.14419s0028, Bostr.14419s0078, Bostr.14477s0001, Bostr.1460s0020, Bostr.1460s0214, Bostr.15697s0007,
Bostr.15697s0049, Bostr.15697s0208, Bostr.15697s0236, Bostr.15697s0350, Bostr.15697s0369, Bostr.15774s0263, Bostr.15774s0267, Bostr.15774s0276, Bostr.15774s0294, Bostr.16335s0070, Bostr.18351s0061, Bostr.18351s0137, Bostr.18351s0163, Bostr.18351s0239, Bostr.18473s0058, Bostr.18473s0193, Bostr.18473s0224, Bostr.18473s0234, Bostr.19046s0083, Bostr.19424s0051, Bostr.19424s0055, Bostr.19424s0089, Bostr.19424s0093, Bostr.19424s0141, Bostr.19424s0142,
Bostr.19424s0243, Bostr.19424s0318, Bostr.19424s0596, Bostr.19424s0663, Bostr.19424s0839, Bostr.19424s1149, Bostr.19424s1155, Bostr.19427s0029, Bostr.20129s0023, Bostr.20129s0024, Bostr.20129s0088, Bostr.20129s0234, Bostr.20129s0302, Bostr.20129s0497, Bostr.20129s0540, Bostr.20903s0113, Bostr.20903s0114, Bostr.21132s0004, Bostr.21942s0007, Bostr.21942s0010, Bostr.2199s0012, Bostr.22157s0086, Bostr.22252s0199, Bostr.23794s0116, Bostr.23794s0473,
Bostr.23794s0474, Bostr.23794s0555, Bostr.23794s0875, Bostr.24340s0019, Bostr.24399s0009, Bostr.24399s0026, Bostr.24399s0054, Bostr.24399s0057, Bostr.24513s0057, Bostr.25219s0128, Bostr.25219s0241, Bostr.25219s0294, Bostr.25219s0417, Bostr.25219s0418, Bostr.25375s0028, Bostr.25463s0080, Bostr.25463s0084, Bostr.25463s0251, Bostr.25463s0275, Bostr.25463s0399, Bostr.25542s0071, Bostr.25570s0005, Bostr.2570s0022, Bostr.2570s0025, Bostr.2570s0228,
Bostr.25849s0025, Bostr.25993s0007, Bostr.25993s0028, Bostr.25993s0161, Bostr.25993s0162, Bostr.25993s0169, Bostr.25993s0196, Bostr.25993s0286, Bostr.25993s0325, Bostr.25993s0410, Bostr.2618s0019, Bostr.26326s0088, Bostr.2633s0001, Bostr.26527s0421, Bostr.26613s0009, Bostr.26675s0207, Bostr.26675s0209, Bostr.26675s0229, Bostr.26675s0327, Bostr.26675s0377, Bostr.26675s0426, Bostr.26833s0009, Bostr.26833s0063, Bostr.26833s0064, Bostr.26833s0400,
Bostr.26833s0401, Bostr.26833s0499, Bostr.26833s0752, Bostr.26833s0763, Bostr.26833s0839, Bostr.26959s0005, Bostr.26959s0075, Bostr.26959s0135, Bostr.26959s0273, Bostr.26959s0347, Bostr.26959s0412, Bostr.27895s0042, Bostr.27895s0059, Bostr.27895s0082, Bostr.27895s0086, Bostr.27895s0151, Bostr.27895s0152, Bostr.27991s0188, Bostr.28625s0060, Bostr.28625s0142, Bostr.28625s0153, Bostr.2902s0091, Bostr.2902s0196, Bostr.2902s0361, Bostr.29044s0002,
Bostr.29044s0006, Bostr.29044s0086, Bostr.29223s0014, Bostr.29223s0033, Bostr.29223s0077, Bostr.29223s0093, Bostr.29223s0109, Bostr.29223s0114, Bostr.29223s0147, Bostr.29827s0102, Bostr.29827s0151, Bostr.29827s0185, Bostr.2983s0103, Bostr.30275s0101, Bostr.30275s0193, Bostr.30275s0194, Bostr.30275s0211, Bostr.30275s0236, Bostr.30275s0358, Bostr.30275s0393, Bostr.3148s0065, Bostr.3148s0084, Bostr.3148s0126, Bostr.3148s0153, Bostr.3279s0009,
Bostr.3288s0116, Bostr.3359s0014, Bostr.3359s0030, Bostr.3359s0066, Bostr.3359s0091, Bostr.3359s0137, Bostr.3359s0182, Bostr.3640s0005, Bostr.3640s0006, Bostr.3640s0064, Bostr.3640s0126, Bostr.3640s0146, Bostr.4825s0016, Bostr.5022s0027, Bostr.5022s0131, Bostr.5325s0035, Bostr.5325s0046, Bostr.5342s0009, Bostr.6758s0003, Bostr.6758s0006, Bostr.6758s0059, Bostr.6864s0011, Bostr.6864s0012, Bostr.6864s0018, Bostr.6864s0109,
Bostr.6864s0130, Bostr.6864s0132, Bostr.6864s0174, Bostr.6864s0176, Bostr.6922s0001, Bostr.7128s0291, Bostr.7128s0292, Bostr.7128s0353, Bostr.7128s0433, Bostr.7128s0448, Bostr.7128s0462, Bostr.7128s0463, Bostr.7128s0514, Bostr.7200s0128, Bostr.7200s0167, Bostr.7603s0002, Bostr.7867s0082, Bostr.7867s0087, Bostr.7867s0156, Bostr.7867s0234, Bostr.7867s0313, Bostr.7867s0433, Bostr.7867s0477, Bostr.7867s0658, Bostr.7867s0660,
Bostr.7867s0729, Bostr.7867s0802, Bostr.7867s0803, Bostr.7867s0881, Bostr.7867s1151, Bostr.7867s1303, Bostr.7867s1394, Bostr.7867s1439, Bostr.7867s1440, Bostr.7867s1484, Bostr.7867s1485, Bostr.7867s1519, Bostr.7867s1525, Bostr.7903s0047, Bostr.8169s0026, Bostr.8819s0022, Bostr.8819s0108
